Regulon: MYB51 targets
Species: Arabidopsis thaliana
Database: PlantRegMap
Transcription factor gene: AT1G18570
Family: MYB
Product: myb domain protein 51
Method: promoter motif matches that lie in conserved elements or pass the FunTFBS conservation filter

Targets with a functional binding site (FunTFBS) (58):
4CL1, AKN2, APK, AT1G05310, AT1G11785, AT1G20950, AT1G68360, AT2G04400, AT2G17240, AT2G42360, AT2G44730, AT2G45300, AT3G02910, AT3G08670, AT3G11780, AT3G11800, AT3G20390, AT3G48880, AT3G58450, AT4G10940, AT4G22305, AT4G22310, AT4G39530, AT4G39930, AT5G19875,
AT5G24760, AT5G55140, AT5G66860, CB5-C, CCR1, cICDH, CKS1, CYP83A1, DDL, DFR, DJ1F, EIF4B2, EMB1144, ERD9, FLA9, GPAT7, GXM2, HB-3, HSP93-III, MAMI, MAPR3, MAT3, MEE32, MYR1, PD1,
PRXR1, RAD52-2, RPS5B, SIR, SK1, TSB1, VRN1, ZAT6

Targets with a motif in a conserved element (259):
4CL3, 4CL5, ABCG2, ABCG20, ABCG32, ACI1, ACO1, ACR1, ADK1, ADT4, ADT5, AGD1, AK-HSDH I, APC2, AQI, AT1G01890, AT1G04200, AT1G04360, AT1G04670, AT1G05136, AT1G06790, AT1G06960, AT1G08710, AT1G12460, AT1G14190,
AT1G14600, AT1G16310, AT1G17200, AT1G18735, AT1G18990, AT1G19970, AT1G19980, AT1G23560, AT1G24600, AT1G25510, AT1G26200, AT1G28680, AT1G28815, AT1G29540, AT1G29880, AT1G30475, AT1G48860, AT1G52510, AT1G63295, AT1G65481, AT1G69350, AT1G69526, AT1G72200, AT1G73066, AT1G75260,
AT1G76110, AT1G77660, AT1G80360, AT2G05530, AT2G07675, AT2G07718, AT2G07745, AT2G13422, AT2G15760, AT2G17990, AT2G18162, AT2G18890, AT2G23370, AT2G23910, AT2G25169, AT2G29600, AT2G33255, AT2G38600, AT2G41440, AT2G42520, AT2G42990, AT2G43390, AT2G43420, AT2G43745, AT2G43760,
AT2G43800, AT2G43945, AT2G45434, AT2G45810, AT2G46320, AT2G46630, AT3G01435, AT3G03550, AT3G03990, AT3G05050, AT3G06962, AT3G08630, AT3G09320, AT3G11150, AT3G11490, AT3G20870, AT3G23145, AT3G27090, AT3G28720, AT3G48185, AT3G48450, AT3G57785, AT3G59300, AT4G01870, AT4G11730,
AT4G13040, AT4G14090, AT4G14096, AT4G15610, AT4G17810, AT4G19645, AT4G23740, AT4G24130, AT4G34960, AT4G36808, AT4G38080, AT4G38215, AT4G39230, AT4G39235, AT4G39925, AT5G01960, AT5G05985, AT5G06790, AT5G07640, AT5G08250, AT5G12300, AT5G12400, AT5G13980, AT5G14370, AT5G14410,
AT5G15790, AT5G16660, AT5G16920, AT5G17010, AT5G20700, AT5G22020, AT5G24650, AT5G43570, AT5G46810, AT5G50560, AT5G50660, AT5G51812, AT5G52270, AT5G53710, AT5G54530, AT5G56890, AT5G57123, AT5G58570, AT5G60720, AT5G60963, AT5G60964, AT5G63300, AT5G65660, AT5G66490, AT5G66540,
ATMG00100, ATMG00590, ATMG00690, ATMG00700, ATN1, BAT5, BCAT-1, BOU, bZIP2, C4H, CB5-B, CCB1, CHX27, CLF, Cpn60beta3, CSLC5, CYP710A1, CYP77B1, DAZ1, DCF, DML2, DSK2, EMB2247, ENO1, ETFQO,
FBA8, FRS6, FTSZ1-1, G6PD3, GAPC2, GH9C3, GLDP1, GLN1;4, GNL2, GSTF2, GSTF3, HDG2, HEC3, HTA11, IMPA-7, IMS1, KAT5, KCS10, KTI1, LAC1, LAC11, LAX3, LEP, LPA2, MHK,
MIR319b, MIR858a, MOT2, MTHFR2, MYB52, MYB79, MYB84, NAC071, NAC096, nad4, nad6, NPY4, NTT1, OASB, PAL1, PAL2, PCME, PDE320, PDLP3, PELPK1, PHT4;2, PIP1;5, PIP2;5, PLIM2a, PMI1,
PNM1, PnsL3, PPX1, PRA1.A2, PRN, PSAT, PUP8, RALFL31, RGS1, RHD2, rps3, RWA3, RWA4, SAC3C, SAHH2, SBT1.3, SHA1, SHP1, SHS1, SIAR1, SOT16, SOT17, SPPL4, SRS6, SVL1,
SWEET7, TDP1, TO2, TPR3, TT4, UBC19, VMA10, WRKY45, YLS5
